Organism: Tengunoibacter tsumagoiensis. Proteins placed by automatic annotation (unreviewed entries).

Sub-pathway: 2-hydroxy-3-oxobutyl phosphate from D-ribulose 5-phosphate
Step 1 of 1: 3,4-dihydroxy-2-butanone-4-phosphate synthase (EC 4.1.99.12). Genes: KTT_27320 (A0A402A166)
  D-ribulose 5-phosphate = (2S)-2-hydroxy-3-oxobutyl phosphate + formate + H(+) [RHEA:18457]
Step 1 of 1: 3,4-dihydroxy-2-butanone-4-phosphate synthase (EC 4.1.99.12); GTP cyclohydrolase II (EC 3.5.4.25). Genes: ribBA (KTT_60380, A0A402AAN7)
  D-ribulose 5-phosphate = (2S)-2-hydroxy-3-oxobutyl phosphate + formate + H(+) [RHEA:18457]
  GTP + 4 H2O = 2,5-diamino-6-hydroxy-4-(5-phosphoribosylamino)-pyrimidine + formate + 2 phosphate + 3 H(+) [RHEA:23704]

Sub-pathway: 5-amino-6-(D-ribitylamino)uracil from GTP
Step 2 of 4: diaminohydroxyphosphoribosylaminopyrimidine deaminase (EC 3.5.4.26); 5-amino-6-(5-phosphoribosylamino)uracil reductase (EC 1.1.1.193). Genes: KTT_60390 (A0A402AAN0)
  2,5-diamino-6-hydroxy-4-(5-phosphoribosylamino)-pyrimidine + H2O + H(+) = 5-amino-6-(5-phospho-D-ribosylamino)uracil + NH4(+) [RHEA:21868]
  5-amino-6-(5-phospho-D-ribitylamino)uracil + NADP(+) = 5-amino-6-(5-phospho-D-ribosylamino)uracil + NADPH + H(+) [RHEA:17845]

Sub-pathway: riboflavin from 2-hydroxy-3-oxobutyl phosphate and 5-amino-6-(D-ribitylamino)uracil
Step 1 of 2: 6,7-dimethyl-8-ribityllumazine synthase (EC 2.5.1.78). Genes: ribH (KTT_27310, A0A402A1D8)
  (2S)-2-hydroxy-3-oxobutyl phosphate + 5-amino-6-(D-ribitylamino)uracil = 6,7-dimethyl-8-(1-D-ribityl)lumazine + phosphate + 2 H2O + H(+) [RHEA:26152]

Pathway: riboflavin biosynthesis (cofactor biosynthesis) in Tengunoibacter tsumagoiensis.
